Organism: Phaseolus vulgaris
Source: CommonbeanCyc enzyme list, placed on PMN pathways by enzyme name (computationally predicted pathway/genome database)

Reaction steps:
1. ATP [in] + molybdate [out] + H2O [in] => ADP [in] + phosphate [in] + molybdate [in] + H+ [in] (EC 7.3.2.5; location: inner membrane (sensu Gram-negative Bacteria))
   enzyme: transport of molybdate, encoded by Phvul.007G036800, Phvul.002G121800, Phvul.001G166200
2. H+ + molybdopterin + ATP => adenylyl-molybdopterin + diphosphate (EC 2.7.7.75)
   enzyme: molybdopterin adenylyltransferase, encoded by Phvul.008G209600
3. adenylyl-molybdopterin + molybdate + H+ => MoO2-molybdopterin cofactor + AMP + H2O (EC 2.10.1.1)
   enzyme: molybdopterin molybdotransferase, encoded by Phvul.008G209600
   follows step 1

Genes (4): Phvul.007G036800, Phvul.002G121800, Phvul.001G166200, Phvul.008G209600

The pathway described above is: molybdenum cofactor biosynthesis

Identifier: PWY-8171
Synonyms: moco biosynthesis; molybdopterin biosynthesis
Pathway class: Molybdenum-Containing Cofactor Biosynthesis
Linked pathways: MoO2(OH)-molybdopterin cofactor -> bis(guanylyl molybdenum cofactor) biosynthesis -> guanylyl molybdenum cofactor biosynthesis -> cytidylyl molybdenum cofactor biosynthesis; molybdopterin -> molybdenum cofactor biosynthesis; MoO2-molybdopterin cofactor -> bis(guanylyl molybdenum cofactor) biosynthesis -> guanylyl molybdenum cofactor biosynthesis -> cytidylyl molybdenum cofactor biosynthesis; MoO2-molybdopterin cofactor -> bis(guanylyl molybdenum cofactor) biosynthesis -> cytidylyl molybdenum cofactor biosynthesis -> guanylyl molybdenum cofactor biosynthesis
Evidence in the reference record: experimental
